# Kcnma1
Organism: Rattus norvegicus (translated from human by orthology)
Identifier: Q62976
Protein name: Calcium-activated potassium channel subunit alpha-1

Regulation collected from pathway and interaction resources:
Phosphorylation at Ser1174 by Prkca [SIGNOR; PMID 19592459]